Biotin metabolism - Burkholderia gladioli ATCC 10248
KEGG pathway bgo00780
Organism: Burkholderia gladioli ATCC 10248 (Prokaryotes > Bacteria > Betaproteobacteria > Burkholderia)
Genes are placed on KEGG's reference pathway by orthology. The organism may not use every step.
Class: Metabolism > Metabolism of cofactors and vitamins

Biotin (vitamin H or vitamin B7) is the essential cofactor of biotin-dependent carboxylases, such as pyruvate carboxylase and acetyl-CoA carboxylase. Mammals cannot synthesize biotin, while in bacteria, fungi, and plants it is synthesized from pimelate thioester through different pathways. In E. coli and many organisms, pimelate thioester is derived from malonyl-ACP. The pathway starts with the methylation to malonyl-ACP methyl ester, followed by the fatty acid chain elongation cycle to form pimeloyl-ACP methyl ester, which is then demethylated to form pimeloyl-ACP. Pimeloyl-ACP is converted to biotin through the final four steps in the biotin bicyclic ring assembly, which are conserved among biotin-producing organisms. In B. subtilis, biotin is derived from pimeloyl-ACP formed by oxidative cleavage of long-chain acyl-ACPs. Some bacteria synthesize biotin from pimeloyl-CoA derived from pimelate. Biotin is covalently attached to biotin-dependent carboxylase by biotin protein ligase, also known as holocarboxylase synthase in mammals, to form an active holocarboxylase. After degradation of the biotinylated carboxylase into biocytin, it is further degraded by biotinidase to release free biotin, which is recycled in holocarboxylase synthesis. Biotin is catabolized by beta-oxidation of the valeric acid side chain or oxidation of sulfur in the heterocyclic ring.

Biotin biosynthesis, pimeloyl-ACP/CoA => biotin (module M00123, complete in this genome)
(1) Pimeloyl-[acyl-carrier protein] => 8-Amino-7-oxononanoate. Pimeloyl-[acyl-carrier protein] + L-Alanine <=> 8-Amino-7-oxononanoate + Acyl-carrier protein + CO2 (R10124, EC 2.3.1.47). Catalysed by 8-amino-7-oxononanoate synthase: bioF (BM43_1144), BM43_2099.
(2) New starting compound: Pimeloyl-CoA => 8-Amino-7-oxononanoate. Pimeloyl-CoA + L-Alanine <=> 8-Amino-7-oxononanoate + CoA + CO2 (R03210, EC 2.3.1.47). Catalysed by 8-amino-7-oxononanoate synthase: bioF, BM43_2099.
(3) 8-Amino-7-oxononanoate => 7,8-Diaminononanoate. S-Adenosyl-L-methionine + 8-Amino-7-oxononanoate <=> S-Adenosyl-4-methylthio-2-oxobutanoate + 7,8-Diaminononanoate (R03231, EC 2.6.1.62). Catalysed by adenosylmethionine---8-amino-7-oxononanoate aminotransferase: bioA (BM43_1143).
(4) 7,8-Diaminononanoate => Dethiobiotin. ATP + 7,8-Diaminononanoate + CO2 <=> ADP + Orthophosphate + Dethiobiotin (R03182, EC 6.3.3.3). Catalysed by dethiobiotin synthetase: bioD (BM43_1145).
(5) Dethiobiotin => Biotin. Dethiobiotin + Sulfur donor + 2 S-Adenosyl-L-methionine + 2 e- + 2 H+ <=> Biotin + 2 L-Methionine + 2 5'-Deoxyadenosine (R01078, EC 2.8.1.6). Catalysed by biotin synthase: bioB (BM43_1146).

Pimeloyl-ACP biosynthesis, BioC-BioH pathway, malonyl-ACP => pimeloyl-ACP (module M00572, partly present)
(1) Malonyl-[acyl-carrier protein] => Malonyl-[acp] methyl ester. S-Adenosyl-L-methionine + Malonyl-[acyl-carrier protein] <=> S-Adenosyl-L-homocysteine + Malonyl-[acp] methyl ester (R09543, EC 2.1.1.197). Catalysed by malonyl-CoA O-methyltransferase: BM43_1046.
(2) Malonyl-[acp] methyl ester => 3-Ketoglutaryl-[acp] methyl ester. Malonyl-[acp] methyl ester + Malonyl-[acyl-carrier protein] <=> 3-Ketoglutaryl-[acp] methyl ester + CO2 + Acyl-carrier protein (R10115, EC 2.3.1.179). Catalysed by 3-oxoacyl-[acyl-carrier-protein] synthase II: fabF (BM43_2425).
(3) 3-Ketoglutaryl-[acp] methyl ester => 3-Hydroxyglutaryl-[acp] methyl ester. 3-Ketoglutaryl-[acp] methyl ester + NADPH + H+ <=> 3-Hydroxyglutaryl-[acp] methyl ester + NADP+ (R10116, EC 1.1.1.100). Catalysed by 3-oxoacyl-[acyl-carrier protein] reductase: BM43_3784, BM43_7219, BM43_5189, BM43_2904, fabG (BM43_2423), BM43_429, BM43_1164, BM43_3933, BM43_615, BM43_6336, BM43_4019.
(4) 3-Hydroxyglutaryl-[acp] methyl ester => Enoylglutaryl-[acp] methyl ester. 3-Hydroxyglutaryl-[acp] methyl ester <=> Enoylglutaryl-[acp] methyl ester + H2O (R10117, EC 4.2.1.59). Catalysed by 3-hydroxyacyl-[acyl-carrier-protein] dehydratase: fabZ (BM43_3843).
(5) Enoylglutaryl-[acp] methyl ester => Glutaryl-[acp] methyl ester. Reaction R10118. No gene is listed for this step.
(6) Glutaryl-[acp] methyl ester => 3-Ketopimeloyl-[acp] methyl ester. Glutaryl-[acp] methyl ester + Malonyl-[acyl-carrier protein] <=> 3-Ketopimeloyl-[acp] methyl ester + CO2 + Acyl-carrier protein (R10119, EC 2.3.1.179). Catalysed by 3-oxoacyl-[acyl-carrier-protein] synthase II: fabF.
(7) 3-Ketopimeloyl-[acp] methyl ester => 3-Hydroxypimeloyl-[acp] methyl ester. 3-Ketopimeloyl-[acp] methyl ester + NADPH + H+ <=> 3-Hydroxypimeloyl-[acp] methyl ester + NADP+ (R10120, EC 1.1.1.100). Catalysed by 3-oxoacyl-[acyl-carrier protein] reductase: BM43_3784, BM43_7219, BM43_5189, BM43_2904, fabG, BM43_429, BM43_1164, BM43_3933, BM43_615, BM43_6336, BM43_4019.
(8) 3-Hydroxypimeloyl-[acp] methyl ester => Enoylpimeloyl-[acp] methyl ester. 3-Hydroxypimeloyl-[acp] methyl ester <=> Enoylpimeloyl-[acp] methyl ester + H2O (R10121, EC 4.2.1.59). Catalysed by 3-hydroxyacyl-[acyl-carrier-protein] dehydratase: fabZ.
(9) Enoylpimeloyl-[acp] methyl ester => Pimeloyl-[acyl-carrier protein] methyl ester. Reaction R10122. No gene is listed for this step.
(10) Pimeloyl-[acyl-carrier protein] methyl ester => Pimeloyl-[acyl-carrier protein]. Reaction R09725. No gene is listed for this step.

Further reactions
* 8-Amino-7-(carboxyamino)nonanoate => Dethiobiotin. 8-Amino-7-(carboxyamino)nonanoate + ATP <=> Dethiobiotin + ADP + Orthophosphate (R12934, EC 6.3.3.3). Catalysed by dethiobiotin synthetase: bioD.
* Biotin => Biotinyl-5'-AMP. ATP + Biotin <=> Diphosphate + Biotinyl-5'-AMP (R01074, EC 6.3.4.15). Catalysed by BirA family transcriptional regulator, biotin operon repressor / biotin---[acetyl-CoA-carboxylase] ligase: BM43_1108.
* Biotinyl-5'-AMP => Holo-[carboxylase]. Biotinyl-5'-AMP + Apo-[carboxylase] <=> AMP + Holo-[carboxylase] (R05145, EC 6.3.4.15). Catalysed by BirA family transcriptional regulator, biotin operon repressor / biotin---[acetyl-CoA-carboxylase] ligase: BM43_1108.

Modules complete in this genome
* Biotin biosynthesis, pimeloyl-ACP/CoA => biotin (M00123)
